# Multi-process regulation > Programmed Cell Death (PCD) system > vacuole-mediated cell death

Organism: Sequoiadendron giganteum
Source: MapMan bin assignment (PLAZA 5.0)

Multi-process regulation > Programmed Cell Death (PCD) system > vacuole-mediated cell death > cysteine proteinase (VPE) (5):
SEGI_05708, SEGI_06108, SEGI_13276, SEGI_20398, SEGI_37121

Multi-process regulation > Programmed Cell Death (PCD) system > vacuole-mediated cell death > metacaspase-like regulator (MCP1) (1):
SEGI_34923

Multi-process regulation > Programmed Cell Death (PCD) system > vacuole-mediated cell death > metacaspase-like regulator (MCP2) (6):
SEGI_00410, SEGI_02619, SEGI_38757, SEGI_12722, SEGI_15007, SEGI_06663

Multi-process regulation > Programmed Cell Death (PCD) system > vacuole-mediated cell death > cysteine protease (XCP) (1):
SEGI_40424

Identifier: 27.2.4
Parent bin: Multi-process regulation > Programmed Cell Death (PCD) system
Child terms with annotated genes: Multi-process regulation > Programmed Cell Death (PCD) system > vacuole-mediated cell death > cysteine proteinase (VPE) (5); Multi-process regulation > Programmed Cell Death (PCD) system > vacuole-mediated cell death > metacaspase-like regulator (MCP1) (1); Multi-process regulation > Programmed Cell Death (PCD) system > vacuole-mediated cell death > metacaspase-like regulator (MCP2) (6); Multi-process regulation > Programmed Cell Death (PCD) system > vacuole-mediated cell death > cysteine protease (XCP) (1)
